7,8-dihydroneopterin triphosphate biosynthesis in Moesziomyces antarcticus

Class: Cofactor biosynthesis. Proteins placed by automatic annotation (unreviewed entries).

Other members. Genes: PAN0_104c6725 (A0A081CP71), PSANT_06843 (A0A5C3FXW6)
